Pathway: Peptidoglycan biosynthesis - Mycolicibacterium helvum
KEGG pathway mhev00550
Organism: Mycolicibacterium helvum (Prokaryotes > Bacteria > Actinomycetota > Mycolicibacterium)
The steps and any description are KEGG's general ones. This genome's genes are matched to them by orthology.
Class: Metabolism > Glycan biosynthesis and metabolism

Peptidoglycan is a macromolecule made of long aminosugar strands cross-linked by short peptides. It forms the cell wall in bacteria surrounding the cytoplasmic membrane. The glycan strands are typically comprised of repeating N-acetylglucosamine (GlcNAc) and N-acetylmuramic acid (MurNAc) disaccharides. Each MurNAc is linked to a peptide of three to five amino acid residues. Disaccharide subunits are first assembled on the cytoplasmic side of the bacterial membrane on a polyisoprenoid anchor (lipid I and II). Polymerization of disaccharide subunits by transglycosylases and cross-linking of glycan strands by transpeptidases occur on the other side of the membrane. Bacterial cell wall biosynthesis inhibitors form a major class of antibiotics.

Reactions:
- UDP-N-acetyl-alpha-D-glucosamine => UDP-N-acetyl-3-(1-carboxyvinyl)-D-glucosamine. Phosphoenolpyruvate + UDP-N-acetyl-alpha-D-glucosamine <=> UDP-N-acetyl-3-(1-carboxyvinyl)-D-glucosamine + Orthophosphate (R00660, EC 2.5.1.7). Catalysed by UDP-N-acetylglucosamine 1-carboxyvinyltransferase: murA (MHEL_06400).
- UDP-N-acetyl-3-(1-carboxyvinyl)-D-glucosamine => UDP-N-acetylmuramate. UDP-N-acetylmuramate + NAD+ <=> UDP-N-acetyl-3-(1-carboxyvinyl)-D-glucosamine + NADH + H+ (R03191, EC 1.3.1.98). Catalysed by UDP-N-acetylmuramate dehydrogenase: murB (MHEL_14770).
- UDP-N-acetylmuramate => UDP-N-acetylmuramoyl-L-alanine. ATP + UDP-N-acetylmuramate + L-Alanine <=> ADP + Orthophosphate + UDP-N-acetylmuramoyl-L-alanine (R03193, EC 6.3.2.8). Catalysed by UDP-N-acetylmuramate--alanine ligase: murC (MHEL_58370).
- UDP-N-acetylmuramoyl-L-alanine => UDP-N-acetylmuramoyl-L-alanyl-D-glutamate. ATP + UDP-N-acetylmuramoyl-L-alanine + D-Glutamate <=> ADP + Orthophosphate + UDP-N-acetylmuramoyl-L-alanyl-D-glutamate (R02783, EC 6.3.2.9). Catalysed by UDP-N-acetylmuramoylalanine--D-glutamate ligase: murD (MHEL_58400).
- UDP-N-acetylmuramoyl-L-alanyl-gamma-D-glutamyl-L-lysine + D-Alanyl-D-alanine => UDPMurNAc(oyl-L-Ala-D-gamma-Glu-L-Lys-D-Ala-D-Ala). ATP + UDP-N-acetylmuramoyl-L-alanyl-gamma-D-glutamyl-L-lysine + D-Alanyl-D-alanine <=> ADP + Orthophosphate + UDPMurNAc(oyl-L-Ala-D-gamma-Glu-L-Lys-D-Ala-D-Ala) (R04573, EC 6.3.2.10). Catalysed by UDP-N-acetylmuramoyl-tripeptide--D-alanyl-D-alanine ligase: murF (MHEL_58420).
- UDPMurNAc(oyl-L-Ala-D-gamma-Glu-L-Lys-D-Ala-D-Ala) + di-trans,poly-cis-Undecaprenyl phosphate => MurAc(oyl-L-Ala-D-gamma-Glu-L-Lys-D-Ala-D-Ala)-diphospho-undecaprenol. UDPMurNAc(oyl-L-Ala-D-gamma-Glu-L-Lys-D-Ala-D-Ala) + di-trans,poly-cis-Undecaprenyl phosphate <=> UMP + MurAc(oyl-L-Ala-D-gamma-Glu-L-Lys-D-Ala-D-Ala)-diphospho-undecaprenol (R05629, EC 2.7.8.13). Catalysed by phospho-N-acetylmuramoyl-pentapeptide-transferase: mraY_1 (MHEL_03820), mraY_2 (MHEL_58410).
- MurAc(oyl-L-Ala-D-gamma-Glu-L-Lys-D-Ala-D-Ala)-diphospho-undecaprenol => Undecaprenyl-diphospho-N-acetylmuramoyl-(N-acetylglucosamine)-L-alanyl-gamma-D-glutamyl-L-lysyl-D-alanyl-D-alanine. MurAc(oyl-L-Ala-D-gamma-Glu-L-Lys-D-Ala-D-Ala)-diphospho-undecaprenol + UDP-N-acetyl-alpha-D-glucosamine <=> Undecaprenyl-diphospho-N-acetylmuramoyl-(N-acetylglucosamine)-L-alanyl-gamma-D-glutamyl-L-lysyl-D-alanyl-D-alanine + UDP (R05662, EC 2.4.1.227). Catalysed by UDP-N-acetylglucosamine--N-acetylmuramyl-(pentapeptide) pyrophosphoryl-undecaprenol N-acetylglucosamine transferase: murG (MHEL_58380).
- Undecaprenyl-diphospho-N-acetylmuramoyl-(N-acetylglucosamine)-L-alanyl-gamma-D-glutamyl-L-lysyl-D-alanyl-D-alanine => Undecaprenyl-diphospho-N-acetylmuramoyl-(N-acetylglucosamine)-L-alanyl-D-isoglutaminyl-L-lysyl-D-alanyl-D-alanine. ATP + Undecaprenyl-diphospho-N-acetylmuramoyl-(N-acetylglucosamine)-L-alanyl-gamma-D-glutamyl-L-lysyl-D-alanyl-D-alanine + Ammonia <=> ADP + Orthophosphate + Undecaprenyl-diphospho-N-acetylmuramoyl-(N-acetylglucosamine)-L-alanyl-D-isoglutaminyl-L-lysyl-D-alanyl-D-alanine (R05030, EC 6.3.5.13). Catalysed by lipid II isoglutaminyl synthase (glutamine-hydrolysing): MHEL_25810; lipid II isoglutaminyl synthase (glutamine-hydrolysing): MHEL_25820.
- UDP-N-acetylmuramoyl-L-alanyl-D-glutamate => UDP-N-acetylmuramoyl-L-alanyl-gamma-D-glutamyl-meso-2,6-diaminopimelate. ATP + UDP-N-acetylmuramoyl-L-alanyl-D-glutamate + meso-2,6-Diaminoheptanedioate <=> ADP + Orthophosphate + UDP-N-acetylmuramoyl-L-alanyl-gamma-D-glutamyl-meso-2,6-diaminopimelate (R02788, EC 6.3.2.13). Catalysed by UDP-N-acetylmuramoyl-L-alanyl-D-glutamate--2,6-diaminopimelate ligase: murE (MHEL_58430).
- UDP-N-acetylmuramoyl-L-alanyl-gamma-D-glutamyl-meso-2,6-diaminopimelate + D-Alanyl-D-alanine => UDP-N-acetylmuramoyl-L-alanyl-D-glutamyl-6-carboxy-L-lysyl-D-alanyl-D-alanine. ATP + UDP-N-acetylmuramoyl-L-alanyl-gamma-D-glutamyl-meso-2,6-diaminopimelate + D-Alanyl-D-alanine <=> ADP + Orthophosphate + UDP-N-acetylmuramoyl-L-alanyl-D-glutamyl-6-carboxy-L-lysyl-D-alanyl-D-alanine (R04617, EC 6.3.2.10). Catalysed by UDP-N-acetylmuramoyl-tripeptide--D-alanyl-D-alanine ligase: murF.
- UDP-N-acetylmuramoyl-L-alanyl-D-glutamyl-6-carboxy-L-lysyl-D-alanyl-D-alanine + di-trans,poly-cis-Undecaprenyl phosphate => Undecaprenyl-diphospho-N-acetylmuramoyl-L-alanyl-D-glutamyl-meso-2,6-diaminopimeloyl-D-alanyl-D-alanine. UDP-N-acetylmuramoyl-L-alanyl-D-glutamyl-6-carboxy-L-lysyl-D-alanyl-D-alanine + di-trans,poly-cis-Undecaprenyl phosphate <=> UMP + Undecaprenyl-diphospho-N-acetylmuramoyl-L-alanyl-D-glutamyl-meso-2,6-diaminopimeloyl-D-alanyl-D-alanine (R05630, EC 2.7.8.13). Catalysed by phospho-N-acetylmuramoyl-pentapeptide-transferase: mraY_1, mraY_2.
- Undecaprenyl-diphospho-N-acetylmuramoyl-L-alanyl-D-glutamyl-meso-2,6-diaminopimeloyl-D-alanyl-D-alanine => Undecaprenyl-diphospho-N-acetylmuramoyl-(N-acetylglucosamine)-L-alanyl-D-glutamyl-meso-2,6-diaminopimeloyl-D-alanyl-D-alanine. Undecaprenyl-diphospho-N-acetylmuramoyl-L-alanyl-D-glutamyl-meso-2,6-diaminopimeloyl-D-alanyl-D-alanine + UDP-N-acetyl-alpha-D-glucosamine <=> Undecaprenyl-diphospho-N-acetylmuramoyl-(N-acetylglucosamine)-L-alanyl-D-glutamyl-meso-2,6-diaminopimeloyl-D-alanyl-D-alanine + UDP (R05032, EC 2.4.1.227). Catalysed by UDP-N-acetylglucosamine--N-acetylmuramyl-(pentapeptide) pyrophosphoryl-undecaprenol N-acetylglucosamine transferase: murG.
- UDP-N-acetyl-3-(1-carboxyvinyl)-D-glucosamine => UDP-N-acetylmuramate. UDP-N-acetylmuramate + NADP+ <=> UDP-N-acetyl-3-(1-carboxyvinyl)-D-glucosamine + NADPH + H+ (R03192, EC 1.3.1.98). Catalysed by UDP-N-acetylmuramate dehydrogenase: murB.
- D-Alanine <=> D-Alanyl-D-alanine. ATP + 2 D-Alanine <=> ADP + Orthophosphate + D-Alanyl-D-alanine (R01150, EC 6.3.2.4). Catalysed by D-alanine-D-alanine ligase: ddl (MHEL_42720).
- di-trans,poly-cis-Undecaprenyl diphosphate => di-trans,poly-cis-Undecaprenyl phosphate. di-trans,poly-cis-Undecaprenyl diphosphate + H2O <=> di-trans,poly-cis-Undecaprenyl phosphate + Orthophosphate (R05627, EC 3.6.1.27). Catalysed by undecaprenyl-diphosphatase: uppP (MHEL_57850), bacA (MHEL_59680).

Other genes on the map:
- MHEL_21880: cell division protein FtsW [K03588; EC 2.4.99.28]
- ftsW (MHEL_58390): putative lipid II flippase FtsW [K03588; EC 2.4.99.28]
- pbpB (MHEL_58440): penicillin-binding protein PbpB [K03587; EC 3.4.16.4]
- pbpA (MHEL_21890): penicillin-binding protein [K05364]
- dacB1 (MHEL_35210): D-alanyl-D-alanine carboxypeptidase [K07258; EC 3.4.16.4]
- MHEL_43120: hypothetical protein [K07258; EC 3.4.16.4]
- MHEL_43130: hypothetical protein [K07258; EC 3.4.16.4]
- MHEL_27070: D-alanyl-D-alanine carboxypeptidase/D-alanyl-D-alanine-endopeptidase [K07259; EC 3.4.16.4, 3.4.21.-]
- MHEL_23460: D-alanyl-D-alanine carboxypeptidase [K07260; EC 3.4.17.14]

Compounds on the reference map, across all species:
UDP-N-acetyl-alpha-D-glucosamine; D-Alanine; trans,trans-Farnesyl diphosphate; UDP-N-acetylmuramoyl-L-alanyl-D-glutamate; D-Alanyl-D-alanine; UDP-N-acetylmuramate; UDP-N-acetylmuramoyl-L-alanine; di-trans,poly-cis-Undecaprenyl diphosphate; UDP-N-acetyl-3-(1-carboxyvinyl)-D-glucosamine; UDPMurNAc(oyl-L-Ala-D-gamma-Glu-L-Lys-D-Ala-D-Ala); MurAc(oyl-L-Ala-D-gamma-Glu-L-Lys-D-Ala-D-Ala)-diphospho-undecaprenol; UDP-N-acetylmuramoyl-L-alanyl-gamma-D-glutamyl-meso-2,6-diaminopimelate; UDP-N-acetylmuramoyl-L-alanyl-D-glutamyl-6-carboxy-L-lysyl-D-alanyl-D-alanine; UDP-N-acetylmuramoyl-L-alanyl-gamma-D-glutamyl-L-lysine; Undecaprenyl-diphospho-N-acetylmuramoyl-(N-acetylglucosamine)-L-alanyl-gamma-D-glutamyl-L-lysyl-D-alanyl-D-alanine; Undecaprenyl-diphospho-N-acetylmuramoyl-(N-acetylglucosamine)-L-alanyl-D-isoglutaminyl-L-lysyl-D-alanyl-D-alanine; Undecaprenyl-diphospho-N-acetylmuramoyl-(N-acetylglucosamine)-L-alanyl-D-isoglutaminyl-L-lysyl-(glycyl)5-D-alanyl-D-alanine; Crosslinked peptidoglycan; Undecaprenyl-diphospho-N-acetylmuramoyl-L-alanyl-D-glutamyl-meso-2,6-diaminopimeloyl-D-alanyl-D-alanine; Undecaprenyl-diphospho-N-acetylmuramoyl-(N-acetylglucosamine)-L-alanyl-D-glutamyl-meso-2,6-diaminopimeloyl-D-alanyl-D-alanine; Undecaprenyl-diphospho-N-acetylmuramoyl-(N-acetylglucosamine)-L-alanyl-D-isoglutaminyl-L-lysyl-(glycyl)-D-alanyl-D-alanine; Undecaprenyl-diphospho-N-acetylmuramoyl-(N-acetylglucosamine)-L-alanyl-D-isoglutaminyl-L-lysyl-(glycyl)3-D-alanyl-D-alanine; Undecaprenyl-diphospho-N-acetylmuramoyl-(N-acetylglucosamine)-L-alanyl-gamma-D-glutamyl-L-lysyl-(L-alanyl-L-alanyl)-D-alanyl-D-alanine; Undecaprenyl-diphospho-N-acetylmuramoyl-(N-acetylglucosamine)-L-alanyl-gamma-D-glutamyl-L-lysyl-(L-alanyl)-D-alanyl-D-alanine; di-trans,poly-cis-Undecaprenyl phosphate; di-trans,poly-cis-Undecaprenol; UDP-N-acetyl-alpha-D-muramoyl-L-alanyl-L-glutamate

Related pathways:
- D-Amino acid metabolism; Amino sugar and nucleotide sugar metabolism; Terpenoid backbone biosynthesis
